Helicobacter pylori NY40

Carbohydrate-active enzymes of this genome, by CAZy family (locus or protein name [GenBank protein]).
Taxonomy ID: 1426844
Lineage: cellular organisms; Bacteria; Pseudomonadati; Campylobacterota; Epsilonproteobacteria; Campylobacterales; Helicobacteraceae; Helicobacter; Helicobacter pylori
Glycoside Hydrolases (GH) in 3 proteins; GlycosylTransferases (GT) in 34 proteins; Carbohydrate Esterases (CE) in 1 proteins; Carbohydrate-Binding Modules (CBM) in 1 proteins

GH23
  NY40_1323 [BAO98330.1]
GH23+CBM50
  NY40_0596 [BAO97615.1]
GH33
  NY40_1247 (fragment) [BAO98254.1]
GT2
  NY40_0717 [BAO97729.1]
GT4
  NY40_1682 [BAO98679.1]
GT8
  NY40_0776 [BAO97788.1]
  NY40_0385 [BAO97406.1]
  NY40_0075 (fragment) [BAO97107.1]
  NY40_0076 (fragment) [BAO97108.1]
  NY40_0077 (fragment) [BAO97109.1]
  NY40_0828 (fragment) [BAO97840.1]
  NY40_0830 (fragment) [BAO97842.1]
  NY40_0829 (fragment) [BAO97841.1]
GT9
  NY40_0174 [BAO97204.1]
  NY40_0907 [BAO97917.1]
  NY40_1085 [BAO98092.1]
  NY40_0274 (fragment) [BAO97297.1]
  NY40_0275 (fragment) [BAO97298.1]
GT10
  NY40_0039 (fragment) [BAO97074.1]
  NY40_1330 (fragment) [BAO98337.1]
GT11
  NY40_0708 (fragment) [BAO97720.1]
  NY40_0709 (fragment) [BAO97721.1]
GT19
  NY40_1551 [BAO98556.1]
GT25
  NY40_1510 [BAO98516.1]
  NY40_1488 [BAO98494.1]
  NY40_1289 [BAO98296.1]
  NY40_1288 [BAO98295.1]
  NY40_1290 (fragment) [BAO98297.1]
  NY40_1291 (fragment) [BAO98298.1]
GT28
  NY40_0135 [BAO97166.1]
GT30
  NY40_1647 [BAO98646.1]
GT51
  NY40_1265 [BAO98272.1]
GT82
  NY40_0840 (fragment) [BAO97852.1]
GT119
  NY40_1426 [BAO98432.1]
  NY40_0585 [BAO97604.1]
GT121
  NY40_1036 [BAO98044.1]
GTnc
  NY40_0958 (fragment) [BAO97968.1]
CE11
  NY40_1023 [BAO98031.1]